IGLV3-22
Organism: Homo sapiens
Evidence: text mining, prediction, high-throughput screens or automatic expansion of pathway diagrams; not curated as such by hand
Identifier: A0A075B6J6
Protein name: Immunoglobulin lambda variable 3-22

Text-mined or predicted regulation:
- Transcription factors without a cited paper, each regulates transcription of IGLV3-22: CTCF [PAZAR, DoRothEA confidence D]; ZNF589 [ReMap, DoRothEA confidence D]